Organism: Paracidovorax avenae ATCC 19860. Proteins placed by automatic annotation (unreviewed entries).

Other members. Genes: Acav_3051 (F0Q6K7)

Pathway: siroheme biosynthesis (porphyrin-containing compound metabolism) in Paracidovorax avenae ATCC 19860.
